Protein glycosylation in Novosphingobium flavum

Class: Protein modification. Proteins placed by automatic annotation (unreviewed entries).

Other members. Genes: H7F51_08435 (A0A7X1KLQ4), H7F51_14990 (A0A7X1KMN9)
